RNA biosynthesis > DNA-dependent RNA polymerase (Pol) complexes > Pol III catalytic components > subunit 1
Physcomitrium patens, MapMan bin assignment (PLAZA 5.0)

Identifier: 15.1.3.1
Parent bin: RNA biosynthesis > DNA-dependent RNA polymerase (Pol) complexes > Pol III catalytic components

Genes assigned to this bin (1):
- LOC112294649 (DNA-directed RNA polymerase III subunit 1)
